3-deoxy-D-manno-octulosonate biosynthesis in Mycoavidus cysteinexigens

Class: Carbohydrate biosynthesis. Proteins placed by automatic annotation (unreviewed entries).

Sub-pathway: 3-deoxy-D-manno-octulosonate from D-ribulose 5-phosphate
Step 2 of 3: 3-deoxy-8-phosphooctulonate synthase (EC 2.5.1.55). Genes: kdsA (MCB1EB_1663, A0A2Z6EWH1)
  D-arabinose 5-phosphate + phosphoenolpyruvate + H2O = 3-deoxy-alpha-D-manno-2-octulosonate-8-phosphate + phosphate [RHEA:14053]
